7,8-dihydroneopterin triphosphate biosynthesis in Nocardia tenerifensis

Class: Cofactor biosynthesis. Proteins placed by automatic annotation (unreviewed entries).

Sub-pathway: 7,8-dihydroneopterin triphosphate from GTP
Step 1 of 1: GTP cyclohydrolase I (EC 3.5.4.16). Genes: folE (DFR70_106422, A0A318K0M4)
  GTP + H2O = 7,8-dihydroneopterin 3'-triphosphate + formate + H(+) [RHEA:17473]
